beta-Alanine metabolism - Phenylobacterium montanum
KEGG pathway caul00410
Organism: Phenylobacterium montanum (Prokaryotes > Bacteria > Alphaproteobacteria > Phenylobacterium)
Derived from the reference map by orthology, which does not show that the pathway is active here.
Class: Metabolism > Metabolism of other amino acids

Reactions
Propenoyl-CoA <=> 3-Hydroxypropionyl-CoA. 3-Hydroxypropionyl-CoA <=> Propenoyl-CoA + H2O (R03045, EC 4.2.1.17). Catalysed by enoyl-CoA hydratase: KCG34_23650.
3-Oxopropanoate => Acetyl-CoA. 3-Oxopropanoate + CoA + NAD+ <=> Acetyl-CoA + CO2 + NADH + H+ (R00705, EC 1.2.1.18, 1.2.1.27). Catalysed by malonate-semialdehyde dehydrogenase (acetylating) / methylmalonate-semialdehyde dehydrogenase: KCG34_23630.
3-Oxopropanoate => Acetyl-CoA. 3-Oxopropanoate + CoA + NADP+ <=> Acetyl-CoA + CO2 + NADPH + H+ (R00706, EC 1.2.1.18). Catalysed by malonate-semialdehyde dehydrogenase (acetylating) / methylmalonate-semialdehyde dehydrogenase: KCG34_23630.
3-Oxopropanoate <=> beta-Alanine. L-Alanine + 3-Oxopropanoate <=> Pyruvate + beta-Alanine (R00907, EC 2.6.1.18). Catalysed by beta-alanine--pyruvate transaminase: KCG34_02630.
beta-Alanine <=> 3-Oxopropanoate. beta-Alanine + 2-Oxoglutarate <=> 3-Oxopropanoate + L-Glutamate (R00908, EC 2.6.1.19, 2.6.1.55). Catalysed by 4-aminobutyrate aminotransferase: KCG34_05450; 4-aminobutyrate aminotransferase / (S)-3-amino-2-methylpropionate transaminase / 5-aminovalerate transaminase: gabT (KCG34_00140); taurine---2-oxoglutarate transaminase: KCG34_05460.
beta-Alanine => Pantothenate. ATP + (R)-Pantoate + beta-Alanine <=> AMP + Diphosphate + Pantothenate (R02473, EC 6.3.2.1). Catalysed by pantoate--beta-alanine ligase: KCG34_21755.
3-Ureidopropionate <=> beta-Alanine. 3-Ureidopropionate + H2O <=> beta-Alanine + CO2 + Ammonia (R00905, EC 3.5.1.6). Catalysed by beta-ureidopropionase / N-carbamoyl-L-amino-acid hydrolase: KCG34_20290.
3-Aminopropanal => beta-Alanine. 3-Aminopropanal + NAD+ + H2O <=> beta-Alanine + NADH + H+ (R00904, EC 1.2.1.3). Catalysed by aldehyde dehydrogenase (NAD+): KCG34_10695, KCG34_11275, KCG34_19845.
Spermidine => 1,3-Diaminopropane + 4-Aminobutyraldehyde. Spermidine + Oxygen + H2O <=> 1,3-Diaminopropane + 4-Aminobutyraldehyde + Hydrogen peroxide (R01914, EC 1.5.99.6). Catalysed by spermidine dehydrogenase: KCG34_02825, KCG34_02865.
4-Aminobutyraldehyde => 4-Aminobutanoate. 4-Aminobutyraldehyde + NAD+ + H2O <=> 4-Aminobutanoate + NADH + H+ (R02549, EC 1.2.1.3). Catalysed by aldehyde dehydrogenase (NAD+): KCG34_10695, KCG34_11275, KCG34_19845.
